RNA degradation - Wohlfahrtiimonas chitiniclastica
KEGG pathway wcn03018
Organism: Wohlfahrtiimonas chitiniclastica (Prokaryotes > Bacteria > other Gammaproteobacteria > Wohlfahrtiimonas)
Projected from a reference pathway through KEGG orthologs, so not all of it need apply to this organism.
Class: Genetic Information Processing > Folding, sorting and degradation

Genes
  PE074_01630: RNA pyrophosphohydrolase [K08311; EC 3.6.1.-]
  PE074_01390: Rne/Rng family ribonuclease [K08300; EC 3.1.26.12]
  PE074_06110: DEAD/DEAH box helicase [K03732; EC 5.6.2.7]
  eno (PE074_02245): phosphopyruvate hydratase [K01689; EC 4.2.1.11]
  pnp (PE074_01645): polyribonucleotide nucleotidyltransferase [K00962; EC 2.7.7.8]
  rnr (PE074_06720): ribonuclease R [K12573; EC 3.1.13.1]
  rho (PE074_02225): transcription termination factor Rho [K03628]
  dnaK (PE074_04395): molecular chaperone DnaK [K04043]
  groL (PE074_01980): chaperonin GroEL [K04077; EC 5.6.1.7]
  hfq (PE074_09785): RNA chaperone Hfq [K03666]
  ppk1 (PE074_01400): polyphosphate kinase 1 [K00937; EC 2.7.4.1]
  pcnB (PE074_00365): polynucleotide adenylyltransferase PcnB [K00970; EC 2.7.7.19]
